A KEGG organism pathway
Organism: Methanomethylovorans hollandica (Prokaryotes > Archaea > Methanobacteriota > Methanomethylovorans)
Derived from the reference map by orthology, which does not show that the pathway is active here.

Reactions
D-Glyceraldehyde <=> D-Glycerate. D-Glyceraldehyde + NAD+ + H2O <=> D-Glycerate + NADH + H+ (R01752, EC 1.2.1.3). Catalysed by aldehyde dehydrogenase (NAD+): Metho_0357.
D-Glycerate => 2-Phospho-D-glycerate. D-Glycerate + ATP <=> 2-Phospho-D-glycerate + ADP (R08572, EC 2.7.1.165). Catalysed by glycerate 2-kinase: Metho_1939.

This pathway is Glycerolipid metabolism - Methanomethylovorans hollandica.
KEGG pathway mhz00561
Class: Metabolism > Lipid metabolism
